Membrane Lipid Metabolism in Rheinheimera perlucida DSM 18276
Subsystem of EMBL GEMs Rheinheimera perlucida DSM 18276, a genome-scale metabolic model of Rheinheimera perlucida DSM 18276. It holds 57 reactions and 27 genes.
The model file names no subsystems; reactions are grouped by the subsystem or pathway that their identifiers have in BiGG, VMH, KEGG or MetaCyc, so a group may be only a fragment of its pathway.

- Butanoyl-CoA + FAD <=> Crotonoyl-CoA + FADH2 in the cytosol. Acyl-CoA dehydrogenase (butanoyl-CoA) (EC 1.3.99.3), encoded by WP_019676087.1 or WP_019677369.1 or WP_019677712.1.
- (S)-3-Hydroxybutanoyl-CoA <=> Crotonoyl-CoA + H2O in the cytosol. 3-hydroxyacyl-CoA dehydratase (3-hydroxybutanoyl-CoA) (EC 4.2.1.55), encoded by WP_019674593.1 or WP_019676250.1.
- FAD + Hexanoyl-CoA (n-C6:0CoA) <=> FADH2 + Trans-Hex-2-enoyl-CoA in the cytosol. Acyl-CoA dehydrogenase (hexanoyl-CoA) (EC 1.3.99.3), encoded by WP_019676087.1 or WP_019677369.1 or WP_019677712.1.
- (S)-3-Hydroxyhexanoyl-CoA <=> H2O + Trans-Hex-2-enoyl-CoA in the cytosol. 3-hydroxyacyl-CoA dehydratase (3-hydroxyhexanoyl-CoA) (EC 4.2.1.74), encoded by WP_019674593.1 or WP_019676250.1.
- FAD + Octanoyl-CoA (n-C8:0CoA) <=> FADH2 + Trans-Oct-2-enoyl-CoA in the cytosol. Acyl-CoA dehydrogenase (octanoyl-CoA) (EC 1.3.99.3), encoded by WP_019676087.1 or WP_019677369.1 or WP_019677712.1.
- (S)-3-Hydroxyoctanoyl-CoA <=> H2O + Trans-Oct-2-enoyl-CoA in the cytosol. 3-hydroxyacyl-CoA dehydratase (3-hydroxyoctanoyl-CoA) (EC 4.2.1.74), encoded by WP_019674593.1 or WP_019676250.1.
- Dodecanoyl-CoA (n-C12:0CoA) + FAD => Trans-Dodec-2-enoyl-CoA + FADH2 in the cytosol. Acyl-CoA dehydrogenase (dodecanoyl-CoA) (EC 1.3.99.3), encoded by WP_019676087.1 or WP_019677369.1 or WP_019677712.1.
- (S)-3-Hydroxydodecanoyl-CoA <=> Trans-Dodec-2-enoyl-CoA + H2O in the cytosol. 3-hydroxyacyl-CoA dehydratase (3-hydroxydodecanoyl-CoA) (EC 4.2.1.74), encoded by WP_019674593.1 or WP_019676250.1.
- FAD + Tetradecanoyl-CoA (n-C14:0CoA) <=> FADH2 + Trans-Tetradec-2-enoyl-CoA in the cytosol. Acyl-CoA dehydrogenase (tetradecanoyl-CoA) (EC 1.3.99.3), encoded by WP_019676087.1 or WP_019677369.1 or WP_019677712.1.
- Tetradecenoyl-CoA (n-C14:1CoA) <=> Trans-Tetradec-2-enoyl-CoA in the cytosol. 3-cis-2-trans-enoyl-CoA isomerase (EC 5.3.3.8), encoded by WP_019676250.1 or WP_019677410.1.
- (S)-3-Hydroxytetradecanoyl-CoA <=> H2O + Trans-Tetradec-2-enoyl-CoA in the cytosol. 3-hydroxyacyl-CoA dehydratase (3-hydroxytetradecanoyl-CoA) (EC 4.2.1.74), encoded by WP_019674593.1 or WP_019676250.1.
- FAD + Stearoyl-CoA (n-C18:0CoA) <=> FADH2 + Trans-Octadec-2-enoyl-CoA in the cytosol. Acyl-CoA dehydrogenase (octadecanoyl-CoA), encoded by WP_019676087.1 or WP_019677369.1 or WP_019677712.1.
- Octadecenoyl-CoA (n-C18:1CoA) <=> Trans-Octadec-2-enoyl-CoA in the cytosol. 3-cis-2-trans-enoyl-CoA isomerase (EC 5.3.3.8), encoded by WP_019676250.1 or WP_019677410.1.
- (S)-3-Hydroxyoctadecanoyl-CoA <=> H2O + Trans-Octadec-2-enoyl-CoA in the cytosol. 3-hydroxyacyl-CoA dehydratase (3-hydroxyoctadecanoyl-CoA) (EC 4.2.1.134), encoded by WP_019674593.1 or WP_019676250.1.
- Hexadecenoyl-CoA (n-C16:1CoA) <=> Trans-Hexadec-2-enoyl-CoA in the cytosol. 3-cis-2-trans-enoyl-CoA isomerase (EC 5.3.3.8), encoded by WP_019676250.1 or WP_019677410.1.
- FAD + Palmitoyl-CoA (n-C16:0CoA) <=> FADH2 + Trans-Hexadec-2-enoyl-CoA in the cytosol. Acyl-CoA dehydrogenase (hexadecanoyl-CoA) (EC 1.3.99.3), encoded by WP_019676087.1 or WP_019677369.1 or WP_019677712.1.
- (S)-3-Hydroxyhexadecanoyl-CoA <=> H2O + Trans-Hexadec-2-enoyl-CoA in the cytosol. 3-hydroxyacyl-CoA dehydratase (3-hydroxyhexadecanoyl-CoA) (EC 4.2.1.74), encoded by WP_019674593.1 or WP_019676250.1.
- Glycerol 3-phosphate + 0.14 Cis-hexadec-9-enoyl-[acyl-carrier protein] (n-C16:1) + 0.04 Myristoyl-ACP (n-C14:0ACP) + Cis-octadec-11-enoyl-[acyl-carrier protein] (n-C18:1) + 0.72 Palmitoyl-ACP (n-C16:0ACP) + 0.1 Cis-tetradec-7-enoyl-[acyl-carrier protein] (n-C14:1) => 2 Acyl carrier protein + 0.02 Phosphatidate (E.coli) in the cytosol. Phosphatidic acid synthase (Ecoli), encoded by WP_019675155.1 and WP_019676899.1.
- Acyl carrier protein + Acetyl-CoA <=> Acetyl-ACP + CoA in the cytosol. Acetyl-CoA ACP transacylase (EC 2.3.1.86), encoded by WP_019674825.1 or WP_019675620.1 or WP_019677271.1 or (WP_008223041.1 and WP_019675620.1).
- Acetyl-ACP + H+ + Malonyl-[acyl-carrier protein] => Acyl carrier protein + Acetoacetyl-ACP + CO2 in the cytosol. Beta-ketoacyl-ACP synthase (EC 2.3.1.86), encoded by WP_019674825.1 or WP_019675623.1.
- Acyl carrier protein + Malonyl-CoA <=> CoA + Malonyl-[acyl-carrier protein] in the cytosol. Malonyl-CoA-ACP transacylase (EC 2.3.1.86), encoded by WP_019675621.1 or (WP_008223041.1 and WP_019675621.1).
- Acetyl-CoA + H+ + Malonyl-[acyl-carrier protein] => Acetoacetyl-ACP + CO2 + CoA in the cytosol. Beta-ketoacyl-ACP synthase (2) (EC 2.3.1.180), encoded by WP_019675620.1 or WP_019676598.1.
- Dodecanoyl-ACP (n-C12:0ACP) + 2 H+ + Malonyl-[acyl-carrier protein] + NADPH => (R)-3-Hydroxytetradecanoyl-[acyl-carrier protein] + Acyl carrier protein + CO2 + NADP+ in the cytosol. 3-hydroxy-myristoyl-ACP synthesis, encoded by (WP_019674825.1 and WP_019675622.1) or (WP_019675622.1 and WP_019675623.1).
- H+ + Malonyl-[acyl-carrier protein] => Acetyl-ACP + CO2 in the cytosol. Malonyl-ACP decarboxylase (EC 4.1.1.87), encoded by WP_019674825.1.
- CTP + H+ + 0.02 Phosphatidate (E.coli) <=> Diphosphate + 0.02 CDPdiacylglycerol (E coli) in the cytosol. CDP-Diacylglycerol synthetase (Ecoli), encoded by WP_019674880.1.
- Glycerol 3-phosphate + 0.02 CDPdiacylglycerol (E coli) <=> CMP + H+ + 0.02 Phosphatidylglycerophosphate (Ecoli) in the cytosol. Phosphatidylglycerol synthase (Ecoli), encoded by WP_019674387.1.
- H2O + 0.02 Phosphatidylglycerophosphate (Ecoli) => Phosphate + 0.02 Phosphatidylglycerol (Ecoli) in the cytosol. Phosphatidylglycerol phosphate phosphatase (Ecoli) (EC 3.1.3.27), no gene assigned.
- L-Serine + 0.02 CDPdiacylglycerol (E coli) <=> CMP + H+ + 0.02 Phosphatidylserine (Ecoli) in the cytosol. Phosphatidylserine syntase (Ecoli), no gene assigned.
- H+ + 0.02 Phosphatidylserine (Ecoli) => CO2 + 0.02 Phosphatidylethanolamine (ecoli) in the cytosol. Phosphatidylserine decarboxylase (Ecoli) (EC 4.1.1.65), encoded by WP_019675916.1.
- 2 Acetyl-CoA <=> Acetoacetyl-CoA + CoA in the cytosol. Acetyl-CoA C-acetyltransferase (EC 2.3.1.9), encoded by WP_019674594.1 or WP_019676249.1 or WP_026349428.1.
- Acetoacetyl-CoA + H+ + NADH <=> (S)-3-Hydroxybutanoyl-CoA + NAD+ in the cytosol. 3-hydroxyacyl-CoA dehydrogenase (acetoacetyl-CoA) (EC 1.1.1.35), encoded by WP_019674593.1 or WP_019676250.1.
- (S)-3-Hydroxybutanoyl-CoA + NAD+ => Acetoacetyl-CoA + H+ + NADH in the cytosol. 3-hydroxyacyl-CoA dehydrogenase (acetoacetyl-CoA) (EC 1.1.1.35), encoded by WP_019674593.1 or WP_019676250.1 or WP_019677410.1.
- Acetoacetyl-CoA + CoA => 2 Acetyl-CoA in the cytosol. 3-ketoacyl-CoA thiolase (EC 2.3.1.9), encoded by WP_019674594.1 or WP_019676249.1 or WP_019677367.1.
- Acetyl-CoA + Butanoyl-CoA <=> 3-Oxohexanoyl-CoA + CoA in the cytosol. Acetyl-CoA C-acyltransferase (butanoyl-CoA) (r) (EC 2.3.1.9), encoded by WP_019674594.1 or WP_019676249.1 or WP_026349428.1.
- 3-Oxohexanoyl-CoA + H+ + NADH <=> (S)-3-Hydroxyhexanoyl-CoA + NAD+ in the cytosol. 3-hydroxyacyl-CoA dehydrogenase (3-oxohexanoyl-CoA) (EC 1.1.1.35), encoded by WP_019674593.1 or WP_019676250.1.
- (S)-3-Hydroxyhexanoyl-CoA + NAD+ => 3-Oxohexanoyl-CoA + H+ + NADH in the cytosol. 3-hydroxyacyl-CoA dehydrogenase (3-oxohexanoyl-CoA) (EC 1.1.1.35), encoded by WP_019674593.1 or WP_019676250.1 or WP_019677410.1.
- Acetyl-CoA + Hexanoyl-CoA (n-C6:0CoA) <=> 3-Oxooctanoyl-CoA + CoA in the cytosol. Acetyl-CoA C-acyltransferase (hexanoyl-CoA) (r) (EC 2.3.1.9), encoded by WP_019674594.1 or WP_019676249.1 or WP_026349428.1.
- 3-Oxooctanoyl-CoA + H+ + NADH <=> (S)-3-Hydroxyoctanoyl-CoA + NAD+ in the cytosol. 3-hydroxyacyl-CoA dehydrogenase (3-oxooctanoyl-CoA) (EC 1.1.1.35), encoded by WP_019674593.1 or WP_019676250.1.
- (S)-3-Hydroxyoctanoyl-CoA + NAD+ => 3-Oxooctanoyl-CoA + H+ + NADH in the cytosol. 3-hydroxyacyl-CoA dehydrogenase (3-oxooctanoyl-CoA) (EC 1.1.1.35), encoded by WP_019674593.1 or WP_019676250.1 or WP_019677410.1.
- Acetyl-CoA + Octanoyl-CoA (n-C8:0CoA) <=> 3-Oxodecanoyl-CoA + CoA in the cytosol. Acetyl-CoA C-acyltransferase (octanoyl-CoA) (r) (EC 2.3.1.9), encoded by WP_019674594.1 or WP_019676249.1 or WP_026349428.1.
- 3-Oxodecanoyl-CoA + H+ + NADH <=> (S)-3-Hydroxydecanoyl-CoA + NAD+ in the cytosol. 3-hydroxyacyl-CoA dehydrogenase (3-oxodecanoyl-CoA) (EC 1.1.1.35), encoded by WP_019674593.1 or WP_019676250.1.
- (S)-3-Hydroxydecanoyl-CoA <=> Trans-Dec-2-enoyl-CoA + H2O in the cytosol. 3-hydroxyacyl-CoA dehydratase (3-hydroxydecanoyl-CoA) (EC 4.2.1.74), encoded by WP_019674593.1 or WP_019676250.1.
- Decanoyl-CoA (n-C10:0CoA) + FAD <=> Trans-Dec-2-enoyl-CoA + FADH2 in the cytosol. Acyl-CoA dehydrogenase (decanoyl-CoA) (EC 1.3.99.3), encoded by WP_019676087.1 or WP_019677369.1 or WP_019677712.1.
- (S)-3-Hydroxydecanoyl-CoA + NAD+ => 3-Oxodecanoyl-CoA + H+ + NADH in the cytosol. 3-hydroxyacyl-CoA dehydrogenase (3-oxodecanoyl-CoA) (EC 1.1.1.35), encoded by WP_019674593.1 or WP_019676250.1 or WP_019677410.1.
- Acetyl-CoA + Dodecanoyl-CoA (n-C12:0CoA) <=> 3-Oxotetradecanoyl-CoA + CoA in the cytosol. Acetyl-CoA C-acyltransferase (dodecanoyl-CoA) (r) (EC 2.3.1.9), encoded by WP_019674594.1 or WP_019676249.1 or WP_026349428.1.
- 3-Oxotetradecanoyl-CoA + H+ + NADH <=> (S)-3-Hydroxytetradecanoyl-CoA + NAD+ in the cytosol. 3-hydroxyacyl-CoA dehydrogenase (3-oxotetradecanoyl-CoA) (EC 1.1.1.35), encoded by WP_019674593.1 or WP_019676250.1.
- (S)-3-Hydroxytetradecanoyl-CoA + NAD+ => 3-Oxotetradecanoyl-CoA + H+ + NADH in the cytosol. 3-hydroxyacyl-CoA dehydrogenase (3-oxotetradecanoyl-CoA) (EC 1.1.1.35), encoded by WP_019674593.1 or WP_019676250.1 or WP_019677410.1.
- Acetyl-CoA + Tetradecanoyl-CoA (n-C14:0CoA) <=> 3-Oxohexadecanoyl-CoA + CoA in the cytosol. Acetyl-CoA C-acyltransferase (tetradecanoyl-CoA) (r) (EC 2.3.1.9), encoded by WP_019674594.1 or WP_019676249.1 or WP_026349428.1.
- 3-Oxohexadecanoyl-CoA + H+ + NADH <=> (S)-3-Hydroxyhexadecanoyl-CoA + NAD+ in the cytosol. 3-hydroxyacyl-CoA dehydrogenase (3-oxohexadecanoyl-CoA) (EC 1.1.1.35), encoded by WP_019674593.1 or WP_019676250.1.
- (S)-3-Hydroxyhexadecanoyl-CoA + NAD+ => 3-Oxohexadecanoyl-CoA + H+ + NADH in the cytosol. 3-hydroxyacyl-CoA dehydrogenase (3-oxohexadecanoyl-CoA) (EC 1.1.1.35), encoded by WP_019674593.1 or WP_019676250.1 or WP_019677410.1.
- 3-Oxooctadecanoyl-CoA + CoA <=> Acetyl-CoA + Palmitoyl-CoA (n-C16:0CoA) in the cytosol. Acetyl-CoA acyltransferase (hexadecanoyl-CoA), (r), encoded by WP_019674594.1 or WP_019676249.1 or WP_026349428.1.
- Acetyl-CoA + ATP + Bicarbonate => ADP + H+ + Malonyl-CoA + Phosphate in the cytosol. Acetyl-CoA carboxylase (EC 6.4.1.2), encoded by WP_019674820.1 and WP_019674867.1 and WP_019675905.1 and WP_019675906.1.
- 3-Oxododecanoyl-CoA + CoA => Acetyl-CoA + Decanoyl-CoA (n-C10:0CoA) in the cytosol. Acetyl-CoA C-acyltransferase (decanoyl-CoA) (r) (EC 2.3.1.9), encoded by WP_019674594.1 or WP_019676249.1 or WP_026349428.1.
- 3-Oxododecanoyl-CoA + H+ + NADH <=> (S)-3-Hydroxydodecanoyl-CoA + NAD+ in the cytosol. 3-hydroxyacyl-CoA dehydrogenase (3-oxododecanoyl-CoA) (EC 1.1.1.35), encoded by WP_019674593.1 or WP_019676250.1.
- (S)-3-Hydroxydodecanoyl-CoA + NAD+ => 3-Oxododecanoyl-CoA + H+ + NADH in the cytosol. 3-hydroxyacyl-CoA dehydrogenase (3-oxododecanoyl-CoA) (EC 1.1.1.35), encoded by WP_019674593.1 or WP_019676250.1 or WP_019677410.1.
- 3-Oxooctadecanoyl-CoA + H+ + NADH <=> (S)-3-Hydroxyoctadecanoyl-CoA + NAD+ in the cytosol. 3-hydroxyacyl-CoA dehydrogenase (3-oxooctadecanoyl-CoA), peroxisomal (EC 1.1.1.35), encoded by WP_019674593.1 or WP_019676250.1.
- (S)-3-Hydroxyoctadecanoyl-CoA + NAD+ => 3-Oxooctadecanoyl-CoA + H+ + NADH in the cytosol. 3-hydroxyacyl-CoA dehydrogenase (3-oxooctadecanoyl-CoA) (EC 1.1.1.35), encoded by WP_019674593.1 or WP_019676250.1 or WP_019677410.1.